AMP biosynthesis via de novo pathway in Thermoanaerobacter brockii subsp. finnii Ako-1

Class: Purine metabolism. Proteins placed by automatic annotation (unreviewed entries).

Sub-pathway: AMP from IMP
Step 1 of 2: adenylosuccinate synthase (EC 6.3.4.4). Genes: purA (Thebr_2292, E8USH4)
  IMP + L-aspartate + GTP = N(6)-(1,2-dicarboxyethyl)-AMP + GDP + phosphate + 2 H(+) [RHEA:15753]
Step 2 of 2: adenylosuccinate lyase (EC 4.3.2.2). Genes: Thebr_1212 (E8USZ6)
  N(6)-(1,2-dicarboxyethyl)-AMP = fumarate + AMP [RHEA:16853]
  (2S)-2-[5-amino-1-(5-phospho-beta-D-ribosyl)imidazole-4-carboxamido]succinate = 5-amino-1-(5-phospho-beta-D-ribosyl)imidazole-4-carboxamide + fumarate [RHEA:23920]
